Thiamine biosynthesis in Caldicellulosiruptor saccharolyticus DSM 8903

Genome GCF_000016545.1 (Clostridia); 8 of 11 orthologous groups present.

- ThiC, 4-amino-2-methyl-5-hydroxymethylpyrimidine (HMP) synthase ThiC (COG0422; EC 4.1.99.17): CSAC_RS01285 (WP_011915868.1, 421 aa)
  5-amino-1-(5-phospho-beta-D-ribosyl)imidazole + S-adenosyl-L-methionine = 4-amino-2-methyl-5-(phosphooxymethyl)pyrimidine + CO + 5'-deoxyadenosine + formate + L-methionine + 3 H(+)
- ThiD, Hydroxymethylpyrimidine/phosphomethylpyrimidine kinase (COG0351; EC 2.7.1.49;EC 2.7.4.7): CSAC_RS01290 (WP_228369962.1, 262 aa)
  4-amino-5-hydroxymethyl-2-methylpyrimidine + ATP = 4-amino-2-methyl-5-(phosphooxymethyl)pyrimidine + ADP + H(+); 4-amino-2-methyl-5-(phosphooxymethyl)pyrimidine + ATP = 4-amino-2-methyl-5-(diphosphooxymethyl)pyrimidine + ADP
- ThiS, Sulfur carrier protein ThiS (COG2104): CSAC_RS00510 (WP_011915718.1, 64 aa), CSAC_RS01260 (WP_307189959.1, 55 aa), CSAC_RS08270 (WP_011917159.1, 69 aa)
- ThiE, Thiamine monophosphate synthase (COG0352; EC 2.5.1.3): CSAC_RS01280 (WP_011915867.1, 221 aa)
  (1) 2-[(2R,5Z)-2-carboxy-4-methylthiazol-5(2H)-ylidene]ethyl phosphate + 4-amino-2-methyl-5-(diphosphooxymethyl)pyrimidine + 2 H(+) = thiamine phosphate + CO2 + diphosphate. (2) 2-(2-carboxy-4-methylthiazol-5-yl)ethyl phosphate + 4-amino-2-methyl-5-(diphosphooxymethyl)pyrimidine + 2 H(+) = thiamine phosphate + CO2 + diphosphate. (3) 4-methyl-5-(2-phosphooxyethyl)-thiazole + 4-amino-2-methyl-5-(diphosphooxymethyl)pyrimidine + H(+) = thiamine phosphate + diphosphate
- ThiI, Adenylyl- and sulfurtransferase ThiI (COG0301; EC 2.8.1.4): CSAC_RS08880 (WP_011917278.1, 395 aa)
  [ThiI sulfur-carrier protein]-S-sulfanyl-L-cysteine + a uridine in tRNA + 2 reduced [2Fe-2S]-[ferredoxin] + ATP + H(+) = [ThiI sulfur-carrier protein]-L-cysteine + a 4-thiouridine in tRNA + 2 oxidized [2Fe-2S]-[ferredoxin] + AMP + diphosphate
- ThiG, Thiazole synthase ThiGH, ThiG subunit (COG2022; EC 2.8.1.10): CSAC_RS01265 (WP_011915864.1, 254 aa)
  [ThiS sulfur-carrier protein]-C-terminal-Gly-aminoethanethioate + 2-iminoacetate + 1-deoxy-D-xylulose 5-phosphate = [ThiS sulfur-carrier protein]-C-terminal Gly-Gly + 2-[(2R,5Z)-2-carboxy-4-methylthiazol-5(2H)-ylidene]ethyl phosphate + 2 H2O + H(+)
- ThiH, 2-iminoacetate synthase ThiH (COG1060; EC 4.1.99.19): CSAC_RS01270 (WP_011915865.1, 372 aa), CSAC_RS12255 (WP_011917923.1, 477 aa)
  L-tyrosine + S-adenosyl-L-methionine + NADPH = 2-iminoacetate + 4-methylphenol + 5'-deoxyadenosine + L-methionine + NADP(+)
- ThiN, Thiamine pyrophosphokinase (COG1564; EC 2.7.6.2): CSAC_RS11880 (WP_011917852.1, 211 aa)
  thiamine + ATP = thiamine diphosphate + AMP + H(+)
Not found in this genome: ThiL (COG0611), ThiM (COG2145), ThiR (COG1992)
